EMBL GEMs Raineyella antarctica LZ 22: Lipids
Organism: Raineyella antarctica LZ 22
3 reactions and 2 genes.
The model file names no subsystems; reactions are grouped by the subsystem or pathway that their identifiers have in BiGG, VMH, KEGG or MetaCyc, so a group may be only a fragment of its pathway.

reaction | equation | compartment | EC | gene rule | PMID
Acetyl CoA C acyltransferase  dodecanoyl CoA | Acetyl-CoA + Dodecanoyl CoA n C120CoA <=> 3-Oxotetradecanoyl-CoA + CoA | cytosol | - | - | -
Acyl CoA dehydrogenase  2 methylbutnoyl CoA | O2 + 2 2-Methylbutanoyl-CoA => 2 H2O + 2 Trans-2-Methylbut-2-enoyl-CoA | cytosol | 1.3.99.2 | WP_092609961.1 or WP_092610004.1 | -
Acyl CoA dehydrogenase  dodecanoyl CoA | NAD+ + Dodecanoyl CoA n C120CoA <=> H+ + NADH + Trans Dodec 2 enoyl CoA | cytosol | - | WP_092610004.1 | -